XMP biosynthesis via salvage pathway in Exiguobacterium oxidotolerans

Class: Purine metabolism. Proteins placed by automatic annotation (unreviewed entries).

Sub-pathway: XMP from xanthine
Step 1 of 1: xanthine phosphoribosyltransferase (EC 2.4.2.22). Genes: xpt (EXIGUO9Y_380088, A0A653IH09)
  XMP + diphosphate = xanthine + 5-phospho-alpha-D-ribose 1-diphosphate [RHEA:10800]
